Organism: Celeribacter marinus. Proteins placed by automatic annotation (unreviewed entries).

Sub-pathway: FMN from riboflavin (ATP route)
Step 1 of 1: riboflavin kinase (EC 2.7.1.26); FAD synthase (EC 2.7.7.2). Genes: IMCC12053_1127 (A0A0N9ZGZ6)
  riboflavin + ATP = FMN + ADP + H(+) [RHEA:14357]
  FMN + ATP + H(+) = FAD + diphosphate [RHEA:17237]

Pathway: FMN biosynthesis (cofactor biosynthesis) in Celeribacter marinus.
